UDP-N-acetyl-alpha-D-glucosamine biosynthesis in Arabis nemorensis

Class: Nucleotide-sugar biosynthesis. Proteins placed by automatic annotation (unreviewed entries).

Sub-pathway: N-acetyl-alpha-D-glucosamine 1-phosphate from alpha-D-glucosamine 6-phosphate (route I)
Step 1 of 2: glucosamine-phosphate N-acetyltransferase (EC 2.3.1.4). Genes: ANE_LOCUS25096 (A0A565CM50)
  D-glucosamine 6-phosphate + acetyl-CoA = N-acetyl-D-glucosamine 6-phosphate + CoA + H(+) [RHEA:10292]
Step 2 of 2: phosphoacetylglucosamine mutase (EC 5.4.2.3). Genes: ANE_LOCUS25463 (A0A565CN06)
  N-acetyl-alpha-D-glucosamine 1-phosphate = N-acetyl-D-glucosamine 6-phosphate [RHEA:23804]

Not placed at a step:
Other members. Genes: ANE_LOCUS22782 (A0A565CF52)
